Carbohydrate-active enzymes of one genome, by CAZy family (locus or protein name [GenBank protein]).
Glycoside Hydrolases (GH) in 36 proteins; GlycosylTransferases (GT) in 34 proteins; Polysaccharide Lyases (PL) in 2 proteins; Carbohydrate Esterases (CE) in 3 proteins; Carbohydrate-Binding Modules (CBM) in 12 proteins

GH1
  A8L33_00880 [ANG84150.1]
  A8L33_04425 [ANG84734.1]
  A8L33_03395 [ANG84552.1]
GH2
  A8L33_01000 [ANG84168.1]
GH3
  A8L33_10860 [ANG85819.1]
  A8L33_05295 [ANG84876.1]
GH6
  A8L33_06025 [ANG84998.1]
GH10
  A8L33_01745 [ANG84278.1]
GH10+CBM9+CBMnc
  A8L33_01080 (fragment) [ANG84179.1]
GH13
  A8L33_11260 [ANG86762.1]
  A8L33_01345 [ANG84224.1]
  A8L33_03130 [ANG84508.1]
  A8L33_00360 [ANG86474.1]
  A8L33_04260 [ANG84705.1]
  A8L33_01210 [ANG84201.1]
  A8L33_01200 [ANG84200.1]
  A8L33_02935 [ANG86556.1]
  A8L33_01430 [ANG84238.1]
GH15
  A8L33_01115 [ANG84183.1]
GH16
  A8L33_13355 [ANG86217.1]
GH32
  A8L33_06055 [ANG85004.1]
GH35
  A8L33_01660 [ANG86521.1]
GH36
  A8L33_14840 [ANG86458.1]
GH43
  A8L33_13845 [ANG86297.1]
  A8L33_00635 [ANG84113.1]
GH51
  A8L33_01655 [ANG84267.1]
GH65
  A8L33_13880 [ANG86302.1]
GH172
  A8L33_02660 [ANG84427.1]
GHnc
  A8L33_14655 [ANG86858.1]
GT1
  A8L33_14085 [ANG86334.1]
GT2
  A8L33_11890 [ANG85992.1]
  A8L33_07405 [ANG85232.1]
  A8L33_07480 [ANG85245.1]
  A8L33_07425 [ANG85235.1]
  A8L33_07485 [ANG85246.1]
  A8L33_03640 [ANG86574.1]
  A8L33_06015 [ANG86630.1]
  A8L33_07435 (fragment) [ANG85237.1]
  A8L33_07395 [ANG85230.1]
  A8L33_12255 [ANG86047.1]
  A8L33_04770 [ANG84789.1]
  A8L33_07450 [ANG86672.1]
GT4
  A8L33_03620 [ANG84591.1]
  A8L33_02830 [ANG84457.1]
  A8L33_14080 [ANG86333.1]
  A8L33_06710 [ANG86651.1]
  A8L33_07440 (fragment) [ANG85238.1]
  A8L33_07455 [ANG85240.1]
  A8L33_09620 [ANG85615.1]
  A8L33_02825 [ANG84456.1]
  A8L33_03195 [ANG84520.1]
  A8L33_08390 [ANG86693.1]
GT20
  A8L33_11650 [ANG85951.1]
GT28
  A8L33_09165 [ANG85535.1]
GT35
  A8L33_09015 [ANG85508.1]
GT39
  A8L33_12770 [ANG86127.1]
GT51
  A8L33_13800 [ANG86290.1]
GT119
  A8L33_09160 [ANG86708.1]
  A8L33_03880 [ANG84637.1]
GTnc
  A8L33_07370 [ANG85226.1]
  A8L33_13185 [ANG86192.1]
  A8L33_07400 [ANG85231.1]
  A8L33_07510 [ANG85250.1]
PL11
  A8L33_09730 [ANG85634.1]
  A8L33_06130 [ANG86634.1]
CE4
  A8L33_06875 [ANG85144.1]
CE7
  A8L33_06925 [ANG85154.1]
CE9
  A8L33_06945 [ANG86656.1]
CBM11+CBM11+GH16
  A8L33_01955 [ANG84314.1]
CBM22+CBM22+GH10+CBMnc+CBM9
  A8L33_05325 [ANG84881.1]
CBM48+GH13
  A8L33_11265 [ANG85880.1]
  A8L33_11255 [ANG85879.1]
  A8L33_01435 [ANG86511.1]
  A8L33_01425 [ANG84237.1]
CBM50
  A8L33_08580 [ANG85435.1]
CBM50+CBM50+GH184
  A8L33_09105 [ANG85524.1]

This is Microbacterium chocolatum SIT 101.